Glycine biosynthesis in Pseudoxanthomonas suwonensis 11-1

Class: Amino-acid biosynthesis. Proteins placed by automatic annotation (unreviewed entries).

Sub-pathway: glycine from L-serine
Step 1 of 1: glycine hydroxymethyltransferase (EC 2.1.2.1). Genes: glyA (Psesu_0616, E6WQM4)
  (6R)-5,10-methylene-5,6,7,8-tetrahydrofolate + glycine + H2O = (6S)-5,6,7,8-tetrahydrofolate + L-serine [RHEA:15481]
